Organism: Miscanthus sinensis
Source: MapMan bin assignment (PLAZA 5.0)

Genes assigned to this bin (2):
- Misin03G029900
- Misin04G012900

MapMan bin: Multi-process regulation > phosphatidylinositol and inositol phosphate system > degradation > phosphoinositide 3-phosphatase (PTEN)
Identifier: 27.5.2.5
Parent bin: Multi-process regulation > phosphatidylinositol and inositol phosphate system > degradation
